Organism: Afipia massiliensis. Proteins placed by automatic annotation (unreviewed entries).

Sub-pathway: FMN from riboflavin (ATP route)
Step 1 of 1: riboflavin kinase (EC 2.7.1.26); FAD synthase (EC 2.7.7.2). Genes: YH63_011055 (A0A4U6BVY9)
  riboflavin + ATP = FMN + ADP + H(+) [RHEA:14357]
  FMN + ATP + H(+) = FAD + diphosphate [RHEA:17237]

Pathway: FMN biosynthesis (cofactor biosynthesis) in Afipia massiliensis.
